MapMan bin: Amino acid metabolism > amino acid degradation > lysine > bifunctional lysine ketoglutarate reductase and saccharopine dehydrogenase
Species: Lotus japonicus
Database: MapMan bin assignment (MapMan store resource 543)
Identifier: 4.6.4.1
Parent bin: Amino acid metabolism > amino acid degradation > lysine

Genes assigned to this bin (1):
- lotjagi4g1v0318800
